Serine biosynthesis in Marinobacter nauticus ATCC 49840

Genome GCF_000284615.1 (Gammaproteobacteria); 4 of 4 orthologous groups present.

- SerA, Phosphoglycerate dehydrogenase (COG0111; EC 1.1.1.95): MARHY_RS04845 (WP_011785683.1, 326 aa), MARHY_RS07335 (WP_014421208.1, 384 aa), MARHY_RS12930 (WP_011786263.1, 409 aa)
- SerC, Phosphoserine aminotransferase (COG1932; EC 2.6.1.52): MARHY_RS10730 (WP_014421824.1, 360 aa)
- SerB, Phosphoserine phosphatase (COG0560; EC 3.1.3.3): MARHY_RS03280 (WP_014420560.1, 218 aa), MARHY_RS05520 (WP_014420923.1, 220 aa), MARHY_RS08180 (WP_011785066.1, 204 aa), MARHY_RS12770 (WP_189383350.1, 413 aa)
- GlyA, Glycine/serine hydroxymethyltransferase (COG0112; EC 2.1.2.1): MARHY_RS03415 (WP_014420579.1, 417 aa)
